Activated PKN1 stimulates transcription of AR (androgen receptor) regulated genes KLK2 and KLK3

Organism: Drosophila melanogaster
Source: Reactome R-DME-5625886; GO: regulation of androgen receptor signaling pathway (GO:0060765)

Inferred computationally, by protein orthology, from the curated human pathway; names of forms and residue numbers follow that pathway's proteins.

PMID: 12514133, 18066052, 16079795

Part of: RHO GTPases activate PKNs

Steps in order:

Reaction 1: Phosphorylated PKN1 binds androgen receptor (AR)
Inputs: AR:Androgens + p-T774-PKN1 (Pkn)
Outputs: p-T774-PKN1:AR:Androgen
Location: cytosol
Where:
  AR:Androgens = complex of Androgens, Homologues of AR
  Androgens = any of DHTEST, TEST, 6-Dehydrotestosterone, ANDST
  DHTEST = 17beta-hydroxy-5alpha-androstan-3-one
  TEST = testosterone
  ANDST = androst-4-ene-3,17-dione
  Homologues of AR = any of kni(1-920), knrl(1-920), eg(1-920), ERR(1-920)
  p-T774-PKN1 (Pkn): with O-phospho-L-threonine at 774
  p-T774-PKN1:AR:Androgen = complex of AR:Androgens, p-T774-PKN1 (Pkn)
PMID: 12514133
Follows, from another pathway: PDPK1 phosphorylates PKN1,2,3 (in RHO GTPases activate PKNs)
Leads to: step 2

Reaction 2: p-T774-PKN1:AR:Androgen complex translocates to the nucleus
Inputs: p-T774-PKN1:AR:Androgen [cytosol]
Outputs: p-T774-PKN1:AR:Androgen [nucleoplasm]
PMID: 12514133
Leads to: step 10, step 3

Reaction 3: PKN1:AR complex binds promoters of KLK2 and KLK3 genes
Inputs: KLK2,3 Gene:Nucleosome with Me3K-10-H3 + p-T774-PKN1:AR:Androgen
Outputs: p-T774-PKN1:AR:Androgen:KLK2,3 Gene:Nucleosome with Me3K-10-H3
Location: nucleoplasm
Where:
  KLK2,3 Gene:Nucleosome with Me3K-10-H3 = complex of Nucleosome with H3K9me3, Ghost homologue of KLK2,3 genes
  Nucleosome with H3K9me3 = complex of 2 H3K9me3, 2 His4:CG33889, 2 Histone H2B, 2 Histone H2A
  H3K9me3 = any of His3:CG33845(2-136) {N6,N6,N6-trimethyl-L-lysine at 10}, Homologues of Me3K-10-H3F3A
  Homologues of Me3K-10-H3F3A = any of His3.3A {N6,N6,N6-trimethyl-L-lysine at 10}, His3.3B {N6,N6,N6-trimethyl-L-lysine at 10}
  Histone H2B = any of His2B(2-126)
  Histone H2A = any of His2Av
  p-T774-PKN1:AR:Androgen:KLK2,3 Gene:Nucleosome with Me3K-10-H3 = complex of KLK2,3 Gene:Nucleosome with Me3K-10-H3, p-T774-PKN1:AR:Androgen
PMID: 18066052
Leads to: step 4

Reaction 4: PKN1 phosphorylates histone 3 of nucleosomes associate with KLK2 and KLK3 promoters
Inputs: p-T774-PKN1:AR:Androgen:KLK2,3 Gene:Nucleosome with Me3K-10-H3 + ATP
Outputs: ADP + p-T774-PKN1:AR:Androgen:KLK2,3 Gene:Nucleosome with p-T12,Me3K-10-H3
Location: nucleoplasm
Enzyme or catalyst: p-T774-PKN1:AR:Androgen:KLK2,3 Gene:Nucleosome with Me3K-10-H3, protein serine/threonine kinase activity (active unit: p-T774-PKN1 (Pkn)) (EC 2.7.11.-)
Where:
  p-T774-PKN1:AR:Androgen:KLK2,3 Gene:Nucleosome with p-T12,Me3K-10-H3 = complex of KLK2,3 Gene:Nucleosome with p-T12, Me3K-10-H3, p-T774-PKN1:AR:Androgen
  KLK2,3 Gene:Nucleosome with p-T12, Me3K-10-H3 = complex of Nucleosome with p-T12, Me3K-10-H3, Ghost homologue of KLK2,3 genes
  Nucleosome with p-T12, Me3K-10-H3 = complex of 2 H3K9me3T11, 2 His4:CG33889, 2 Histone H2B, 2 Histone H2A
  H3K9me3T11 = any of phospho-His3:CG33845 {N6,N6,N6-trimethyl-L-lysine at 10, O-phospho-L-threonine at 12}, Homologues of p-T12,Me3K-10-H3F3A
  Homologues of p-T12,Me3K-10-H3F3A = any of phospho-His3.3A {N6,N6,N6-trimethyl-L-lysine at 10, O-phospho-L-threonine at 12}, phospho-His3.3B {N6,N6,N6-trimethyl-L-lysine at 10, O-phospho-L-threonine at 12}
PMID: 18066052
Leads to: step 5

Reaction 5: Demethylase KDM4C binds KLK2 and KLK3 promoters
Inputs: KDM4C (Kdm4B) + p-T774-PKN1:AR:Androgen:KLK2,3 Gene:Nucleosome with p-T12,Me3K-10-H3
Outputs: p-T774-PKN1:AR:Androgen:KLK2,3 Gene:Nucleosome with p-T12, Me3K-10-H3:KDM4C
Location: nucleoplasm
Where:
  p-T774-PKN1:AR:Androgen:KLK2,3 Gene:Nucleosome with p-T12, Me3K-10-H3:KDM4C = complex of KDM4C (Kdm4B), p-T774-PKN1:AR:Androgen:KLK2,3 Gene:Nucleosome with p-T12,Me3K-10-H3
PMID: 16603238, 18066052
Leads to: step 6

Reaction 6: KDM4C demethylates Me3K-10-H3 associated with KLK2 and KLK3 promoters
Inputs: p-T774-PKN1:AR:Androgen:KLK2,3 Gene:Nucleosome with p-T12, Me3K-10-H3:KDM4C + 2OG + O2
Outputs: p-T774-PKN1:AR:Androgen:KLK2,3 Gene:Nucleosome with p-T12-Me2K-10-H3 + SUCCA + CO2 + KDM4C (Kdm4B) + CH2O
Location: nucleoplasm
Enzyme or catalyst: p-T774-PKN1:AR:Androgen:KLK2,3 Gene:Nucleosome with p-T12, Me3K-10-H3:KDM4C, histone demethylase activity (active unit: KDM4C (Kdm4B))
Where:
  2OG = 2-oxoglutarate(2-)
  p-T774-PKN1:AR:Androgen:KLK2,3 Gene:Nucleosome with p-T12-Me2K-10-H3 = complex of Nucleosome with p-T12, Me2K-10-H3, p-T774-PKN1:AR:Androgen, Ghost homologue of KLK2,3 genes
  Nucleosome with p-T12, Me2K-10-H3 = complex of 2 p-T12, Me2K-10-H3, 2 His4:CG33889, 2 Histone H2B, 2 Histone H2A
  p-T12, Me2K-10-H3 = any of Homologues of p-T12, Me2K-10-H3F3A, phospho-His3:CG33845 {N6,N6-dimethyl-L-lysine at 10, O-phospho-L-threonine at 12}
  Homologues of p-T12, Me2K-10-H3F3A = any of His3.3A {N6,N6-dimethyl-L-lysine at 10, N6,N6,N6-trimethyl-L-lysine at 10}, His3.3B {N6,N6-dimethyl-L-lysine at 10, N6,N6,N6-trimethyl-L-lysine at 10}
  SUCCA = succinate(2-)
  CH2O = formaldehyde
PMID: 16603238, 18066052
Leads to: step 7

Reaction 7: Demethylase KDM1A binds KLK2 and KLK3 promoters
Inputs: p-T774-PKN1:AR:Androgen:KLK2,3 Gene:Nucleosome with p-T12-Me2K-10-H3 + KDM1A (Su(var)3-3)
Outputs: p-T774-PKN1:AR:Androgen:KLK2,KLK3 Gene:Nucleosome with p-T12,Me2K-10-H3:KDM1A
Location: nucleoplasm
Where:
  p-T774-PKN1:AR:Androgen:KLK2,KLK3 Gene:Nucleosome with p-T12,Me2K-10-H3:KDM1A = complex of p-T774-PKN1:AR:Androgen:KLK2,3 Gene:Nucleosome with p-T12-Me2K-10-H3, KDM1A (Su(var)3-3)
PMID: 18066052
Leads to: step 8

Reaction 8: KDM1A demethylates dimethylated H3K9 (Me2K-10-H3) at KLK2 and KLK3 promoters
Inputs: p-T774-PKN1:AR:Androgen:KLK2,KLK3 Gene:Nucleosome with p-T12,Me2K-10-H3:KDM1A + 2OG + O2
Outputs: CO2 + SUCCA + CH2O + p-T774-PKN1:AR:Androgen:KLK2,KLK3 Gene:Nucleosome with p-T12,MeK-10-H3:KDM1A
Location: nucleoplasm
Enzyme or catalyst: p-T774-PKN1:AR:Androgen:KLK2,KLK3 Gene:Nucleosome with p-T12,Me2K-10-H3:KDM1A, histone demethylase activity (active unit: KDM1A (Su(var)3-3))
Where:
  p-T774-PKN1:AR:Androgen:KLK2,KLK3 Gene:Nucleosome with p-T12,MeK-10-H3:KDM1A = complex of KDM1A (Su(var)3-3), p-T774-PKN1:AR:Androgen:KLK2,3 Gene:Nucleosome with p-T12,MeK-10-H3
  p-T774-PKN1:AR:Androgen:KLK2,3 Gene:Nucleosome with p-T12,MeK-10-H3 = complex of Nucleosome with p-T12, MeK-10-H3, p-T774-PKN1:AR:Androgen, Ghost homologue of KLK2,3 genes
  Nucleosome with p-T12, MeK-10-H3 = complex of 2 His4:CG33889, 2 Histone H2B, 2 Histone H2A, 2 p-T12,MeK-10-H3
  p-T12,MeK-10-H3 = any of Homologues of p-T12,MeK-H3F3A, phospho-His3:CG33845 {N6-methyl-L-lysine at 10, O-phospho-L-threonine at 12}
  Homologues of p-T12,MeK-H3F3A = any of phospho-His3.3A {N6-methyl-L-lysine at 10, O-phospho-L-threonine at 12}, phospho-His3.3B {N6-methyl-L-lysine at 10, O-phospho-L-threonine at 12}
PMID: 18066052, 16079795
Leads to: step 9

Reaction 9: KDM1A demethylates monomethylated H3K9 (MeK-10-H3) at KLK2 and KLK3 promoters
Inputs: 2OG + p-T774-PKN1:AR:Androgen:KLK2,KLK3 Gene:Nucleosome with p-T12,MeK-10-H3:KDM1A + O2
Outputs: p-T774-PKN1:AR:Androgen:KLK2,3 Gene:Nucleosome with p-T12-H3 + CO2 + SUCCA + CH2O + KDM1A (Su(var)3-3)
Location: nucleoplasm
Enzyme or catalyst: p-T774-PKN1:AR:Androgen:KLK2,KLK3 Gene:Nucleosome with p-T12,MeK-10-H3:KDM1A, histone demethylase activity (active unit: KDM1A (Su(var)3-3))
Where:
  p-T774-PKN1:AR:Androgen:KLK2,3 Gene:Nucleosome with p-T12-H3 = complex of p-T774-PKN1:AR:Androgen, Ghost homologue of KLK2,3 genes, Nucleosome with p-T12-H3
  Nucleosome with p-T12-H3 = complex of 2 His4:CG33889, 2 Histone H2B, 2 Histone H2A, 2 p-T12-H3
  p-T12-H3 = any of Homologues of p-T12-H3F3A, phospho-His3:CG33845 {O-phospho-L-threonine at 12}
  Homologues of p-T12-H3F3A = any of phospho-His3.3A {O-phospho-L-threonine at 12}, phospho-His3.3B {O-phospho-L-threonine at 12}
PMID: 18066052, 16079795

Reaction 10: PKN1 stimulates association of AR with NCOA2
Inputs: tai(2-1464) + p-T774-PKN1:AR:Androgen
Outputs: p-T774-PKN1:AR:Androgen:NCOA2
Location: nucleoplasm
Where:
  p-T774-PKN1:AR:Androgen:NCOA2 = complex of AR:androgens, p-T774-PKN1 (Pkn), tai(2-1464)
  AR:androgens = complex of Androgen, Homologues of AR
  Androgen = any of DHTEST, TEST, androst-4-en-3,17-dione, 6-Dehydrotestosterone
  androst-4-en-3,17-dione = androst-4-ene-3,17-dione
PMID: 12514133

Members (14): ERR, His2Av, His2B, His3, His3.3A, His3.3B, His4, Kdm4B, Pkn, Su(var)3-3, eg, kni, knrl, tai